Organism: Geobacillus kaustophilus HTA426. Proteins placed by automatic annotation (unreviewed entries).

Sub-pathway: L-ornithine and urea from L-arginine
Step 1 of 1: arginase (EC 3.5.3.1). Genes: GK0149 (Q5L3P6)
  L-arginine + H2O = urea + L-ornithine [RHEA:20569]

Pathway: urea cycle (nitrogen metabolism) in Geobacillus kaustophilus HTA426.
